Organism: Hallella bergensis DSM 17361. Proteins placed by automatic annotation (unreviewed entries).

Sub-pathway: protoporphyrinogen-IX from coproporphyrinogen-III (AdoMet route)
Step 1 of 1: coproporphyrinogen dehydrogenase (EC 1.3.98.3). Genes: hemN (HMPREF0645_0214, D1PTC9)
  coproporphyrinogen III + 2 S-adenosyl-L-methionine = protoporphyrinogen IX + 2 5'-deoxyadenosine + 2 L-methionine + 2 CO2 [RHEA:15425]

Pathway: protoporphyrin-IX biosynthesis (porphyrin-containing compound metabolism) in Hallella bergensis DSM 17361.
